# Novobiocin biosynthesis - Myxococcus virescens
KEGG pathway mvh00401
Organism: Myxococcus virescens (Prokaryotes > Bacteria > Myxococcota > Myxococcus)
Projected from a reference pathway through KEGG orthologs, so not all of it need apply to this organism.
Only part of this genome's gene assignments is listed here.
Class: Metabolism > Biosynthesis of other secondary metabolites

[Reactions]
  L-Tyrosine <=> 3-(4-Hydroxyphenyl)pyruvate. L-Tyrosine + 2-Oxoglutarate <=> 3-(4-Hydroxyphenyl)pyruvate + L-Glutamate (R00734, EC 2.6.1.1). Catalysed by aspartate aminotransferase: ACN6A1_34035.
